NADH dehydrogenase in Acinetobacter baumannii ATCC 17978-VU

Genome GCF_001593425.2 (Gammaproteobacteria); 14 of 15 orthologous groups present.

- NuoB, NADH:ubiquinone oxidoreductase 20 kD subunit (chain B) or related Fe-S oxidoreductase (COG0377; EC 7.1.1.2): AUO97_RS10960 (WP_000878003.1, 225 aa)
- NuoD, NADH:ubiquinone oxidoreductase 49 kD subunit (chain D) (COG0649; EC 7.1.1.2): AUO97_RS10965 (WP_000852150.1, 595 aa)
- NuoK, NADH:ubiquinone oxidoreductase subunit 11 or 4L (chain K) (COG0713; EC 7.1.1.2): AUO97_RS11000 (WP_000529822.1, 102 aa)
- NuoA, NADH:ubiquinone oxidoreductase subunit 3 (chain A) (COG0838; EC 7.1.1.2): AUO97_RS10955 (WP_001274550.1, 183 aa)
- NuoJ, NADH:ubiquinone oxidoreductase subunit 6 (chain J) (COG0839; EC 7.1.1.2): AUO97_RS10995 (WP_014205902.1, 172 aa)
- NuoC, NADH:ubiquinone oxidoreductase 27 kD subunit (chain C) (COG0852; EC 7.1.1.2): AUO97_RS10965 (WP_000852150.1, 595 aa)
- NuoH, NADH:ubiquinone oxidoreductase subunit 1 (chain H) (COG1005; EC 7.1.1.2): AUO97_RS10985 (WP_001070989.1, 338 aa)
- NuoN, NADH:ubiquinone oxidoreductase subunit 2 (chain N) (COG1007; EC 7.1.1.2): AUO97_RS11015 (WP_001011955.1, 498 aa)
- NuoM, NADH:ubiquinone oxidoreductase subunit 4 (chain M) (COG1008; EC 7.1.1.2): AUO97_RS11010 (WP_000429844.1, 532 aa)
- NuoL, Membrane H+-translocase/NADH:ubiquinone oxidoreductase subunit 5 (chain L)/Multisubunit Na+/H+ antiporter, MnhA subunit (COG1009; EC 7.1.1.2): AUO97_RS09150 (WP_000381598.1, 949 aa), AUO97_RS11005 (WP_000121137.1, 629 aa)
- NuoG, NADH dehydrogenase/NADH:ubiquinone oxidoreductase 75 kD subunit (chain G) (COG1034; EC 7.1.1.2): AUO97_RS10980 (WP_000190957.1, 894 aa)
- NuoI, Formate hydrogenlyase subunit 6/NADH:ubiquinone oxidoreductase 23 kD subunit (chain I) (COG1143; EC 7.1.1.2): AUO97_RS00405 (WP_001196306.1, 87 aa), AUO97_RS10990 (WP_000276693.1, 180 aa), AUO97_RS11430 (WP_001979799.1, 87 aa)
- NuoF, NADH:ubiquinone oxidoreductase, NADH-binding 51 kD subunit (chain F) (COG1894; EC 7.1.1.2): AUO97_RS10975 (WP_001091095.1, 443 aa)
- NuoE, NADH:ubiquinone oxidoreductase 24 kD subunit (chain E) (COG1905; EC 7.1.1.2): AUO97_RS10970 (WP_000973142.1, 169 aa)
Not found in this genome: NDUFA12 (COG3761)
